One subsystem of AGORA2 Bacillus infantis NRRL B 14911, a genome-scale metabolic model of Bacillus infantis NRRL B 14911, version 2.01: 3 reactions and 8 genes.

reaction | equation | compartment | EC | gene rule | PMID
Se-Adenosylselenohomocysteine Hydrolase | Water + Se-Adenosylselenohomocysteine -> Adenosine + Selenohomocysteine | cytosol | 3.3.1.1 | g.210869.CDS.5143 or g.210869.CDS.2049 or g.210869.CDS.4939 or g.210869.CDS.1219 or g.210869.CDS.536 | -
Selanocystathionine Beta-Synthase | Selenohomocysteine + L-serine -> Water + Selenocystathionine | cytosol | 4.2.1.22 | g.210869.CDS.2995 | -
Selenophosphate Synthase | ATP + Water + Selenide -> AMP + hydrogenphosphate + Selenophosphate | cytosol | 2.7.9.3 | g.210869.CDS.2402 or g.210869.CDS.2492 | -

Genes: g.210869.CDS.5143, g.210869.CDS.2049, g.210869.CDS.4939, g.210869.CDS.1219, g.210869.CDS.536, g.210869.CDS.2995, g.210869.CDS.2402, g.210869.CDS.2492

Subsystem: Selenoamino acid metabolism